L-alanine degradation via transaminase pathway in Thalictrum thalictroides

Class: Amino-acid degradation. Proteins placed by automatic annotation (unreviewed entries).

Sub-pathway: pyruvate from L-alanine
Step 1 of 1: glycine transaminase (EC 2.6.1.4); alanine--glyoxylate transaminase (EC 2.6.1.44). Genes: FRX31_016806 (A0A7J6W880)
  glycine + 2-oxoglutarate = glyoxylate + L-glutamate [RHEA:14089]
  glyoxylate + L-alanine = glycine + pyruvate [RHEA:24248]

Not placed at a step:
Other members. Genes: FRX31_015593 (A0A7J6WBS7)
